Glycolipid desaturation

Organism: Citrus sinensis
Source: Plant Reactome R-CSI-1119300

Inferred computationally, by protein orthology, from the curated rice pathway; names of forms and residue numbers follow that pathway's proteins.

Part of: Fatty acid and lipid metabolism

Steps, following the curated links (steps without a link are placed after those that make their inputs):

Step 1. 18:1-16:1-MGDG->18:2-16:1-MGDG
Inputs: 18:1-16:1-MGDG
Outputs: 18:2-16:1-MGDG
Compartment: cytosol
Catalysed by: Omega-6-fatty acid desaturase, omega-6 fatty acid desaturase activity
Where:
  Omega-6-fatty acid desaturase = any of Homologues of fatty acid desaturase (LOC_OS07G23410.1), orange1.1g048603m
  Homologues of fatty acid desaturase (LOC_OS07G23410.1) = any of orange1.1g016781m, orange1.1g019605m, orange1.1g040843m
Followed by: step 2

Step 2. 18:2-16:1-MGDG->18:3-16:1-MGDG
Inputs: 18:2-16:1-MGDG
Outputs: 18:3-16:1-MGDG
Compartment: cytosol
Catalysed by: Homologues of omega-3 fatty acid desaturase (LOC_OS07G49310.1), omega-3 fatty acid desaturase activity (EC 1.14.99)
Where:
  Homologues of omega-3 fatty acid desaturase (LOC_OS07G49310.1) = any of orange1.1g020540m, orange1.1g025223m, orange1.1g019894m, orange1.1g012763m, orange1.1g015238m, orange1.1g019864m, orange1.1g016642m, orange1.1g019885m
Followed by: step 3

Step 3. 18:3-16:1-MGDG->18:3-16:2-MGDG
Inputs: 18:3-16:1-MGDG
Outputs: 18:3-16:2-MGDG
Compartment: cytosol
Catalysed by: Omega-6-fatty acid desaturase, omega-6 fatty acid desaturase activity
Followed by: step 8

Step 4. 18:2-16:1-MGDG->18:2-16:2-MGDG
Inputs: 18:2-16:1-MGDG
Outputs: 18:2-16:2-MGDG
Compartment: cytosol
Catalysed by: Omega-6-fatty acid desaturase, omega-6 fatty acid desaturase activity
Followed by: step 9

Step 5. 18:1-16:1-MGDG->18:1-16:2-MGDG
Inputs: 18:1-16:1-MGDG
Outputs: 18:1-16:2-MGDG
Compartment: cytosol
Catalysed by: Omega-6-fatty acid desaturase, omega-6 fatty acid desaturase activity
Followed by: step 10, step 6

Step 6. 18:1-16:2-MGDG->18:2-16:2-MGDG
Inputs: 18:1-16:2-MGDG
Outputs: 18:2-16:2-MGDG
Compartment: cytosol
Catalysed by: Omega-6-fatty acid desaturase, omega-6 fatty acid desaturase activity
Followed by: step 9, step 7

Step 7. 18:2-16:2-MGDG->18:3-16:2-MGDG
Inputs: 18:2-16:2-MGDG
Outputs: 18:3-16:2-MGDG
Compartment: cytosol
Catalysed by: Homologues of omega-3 fatty acid desaturase (LOC_OS07G49310.1), omega-3 fatty acid desaturase activity (EC 1.14.99)
Followed by: step 8

Step 8. 18:3-16:2-MGDG->18:3-16:3-MGDG
Inputs: 18:3-16:2-MGDG
Outputs: 18:3-16:3-MGDG
Compartment: cytosol
Catalysed by: Homologues of omega-3 fatty acid desaturase (LOC_OS07G49310.1), omega-3 fatty acid desaturase activity (EC 1.14.99)

Step 9. 18:2-16:2-MGDG->18:2-16:3-MGDG
Inputs: 18:2-16:2-MGDG
Outputs: 18:2-16:3-MGDG
Compartment: cytosol
Catalysed by: Homologues of omega-3 fatty acid desaturase (LOC_OS07G49310.1), omega-3 fatty acid desaturase activity (EC 1.14.99)
Followed by: step 12

Step 10. 18:1-16:2-MGDG->18:1-16:3-MGDG
Inputs: 18:1-16:2-MGDG
Outputs: 18:1-16:3-MGDG
Compartment: cytosol
Catalysed by: Homologues of omega-3 fatty acid desaturase (LOC_OS07G49310.1), omega-3 fatty acid desaturase activity (EC 1.14.99)
Followed by: step 11

Step 11. 18:1-16:3-MGDG->18:2-16:3-MGDG
Inputs: 18:1-16:3-MGDG
Outputs: 18:2-16:3-MGDG
Compartment: cytosol
Catalysed by: Omega-6-fatty acid desaturase, omega-6 fatty acid desaturase activity
Followed by: step 12

Step 12. 18:2-16:3-MGDG->18:3-16:3-MGDG
Inputs: 18:2-16:3-MGDG
Outputs: 18:3-16:3-MGDG
Compartment: cytosol
Catalysed by: Homologues of omega-3 fatty acid desaturase (LOC_OS07G49310.1), omega-3 fatty acid desaturase activity (EC 1.14.99)

Step 13. 18:1-16:0-MGDG->18:2-16:0-MGDG
Inputs: 18:1-16:0-MGDG
Outputs: 18:2-16:0-MGDG
Compartment: cytosol
Catalysed by: Omega-6-fatty acid desaturase, omega-6 fatty acid desaturase activity
Followed by: step 14

Step 14. 18:2-16:0-MGDG->18:3-16:0-MGDG
Inputs: 18:2-16:0-MGDG
Outputs: 18:3-16:0-MGDG
Compartment: cytosol
Catalysed by: Homologues of omega-3 fatty acid desaturase (LOC_OS07G49310.1), omega-3 fatty acid desaturase activity (EC 1.14.99)

Step 15. 18:2-18:2-DGDG->18:3-18:2-DGDG
Inputs: 18:2-18:2-DGDG
Outputs: 18:3-18:2-DGDG
Compartment: cytosol
Catalysed by: Homologues of omega-3 fatty acid desaturase (LOC_OS07G49310.1), omega-3 fatty acid desaturase activity (EC 1.14.99)
Followed by: step 16

Step 16. 18:3-18:2-DGDG->18:3-18:3-DGDG
Inputs: 18:3-18:2-DGDG
Outputs: 18:3-18:3-DGDG
Compartment: cytosol
Catalysed by: Homologues of omega-3 fatty acid desaturase (LOC_OS07G49310.1), omega-3 fatty acid desaturase activity (EC 1.14.99)

Step 17. 18:2-18:2-DGDG->18:2-18:3-DGDG
Inputs: 18:2-18:2-DGDG
Outputs: 18:2-18:3-DGDG
Compartment: cytosol
Catalysed by: Homologues of omega-3 fatty acid desaturase (LOC_OS07G49310.1), omega-3 fatty acid desaturase activity (EC 1.14.99)
Followed by: step 18

Step 18. 18:2-18:3-DGDG->18:3-18:3-DGDG
Inputs: 18:2-18:3-DGDG
Outputs: 18:3-18:3-DGDG
Compartment: cytosol
Catalysed by: Homologues of omega-3 fatty acid desaturase (LOC_OS07G49310.1), omega-3 fatty acid desaturase activity (EC 1.14.99)

Step 19. 18:1-16:0-DGDG->18:2-16:0-DGDG
Inputs: 18:1-16:0-DGDG
Outputs: 18:2-16:0-DGDG
Compartment: cytosol
Catalysed by: Omega-6-fatty acid desaturase, omega-6 fatty acid desaturase activity
Followed by: step 20

Step 20. 18:2-16:0-DGDG->18:3-16:0-DGDG
Inputs: 18:2-16:0-DGDG
Outputs: 18:3-16:0-DGDG
Compartment: cytosol
Catalysed by: Homologues of omega-3 fatty acid desaturase (LOC_OS07G49310.1), omega-3 fatty acid desaturase activity (EC 1.14.99)

Step 21. 18:2-18:2-MGDG->18:2-18:3-MGDG
Inputs: 18:2-18:2-MGDG
Outputs: 18:2-18:3-MGDG
Compartment: cytosol
Catalysed by: Homologues of omega-3 fatty acid desaturase (LOC_OS07G49310.1), omega-3 fatty acid desaturase activity (EC 1.14.99)
Followed by: step 22

Step 22. 18:2-18:3-MGDG->18:3-18:3-MGDG
Inputs: 18:2-18:3-MGDG
Outputs: 18:3-18:3-MGDG
Compartment: cytosol
Catalysed by: Homologues of omega-3 fatty acid desaturase (LOC_OS07G49310.1), omega-3 fatty acid desaturase activity (EC 1.14.99)

Step 23. 18:2-18:2-MGDG->18:3-18:2-MGDG
Inputs: 18:2-18:2-MGDG
Outputs: 18:3-18:2-MGDG
Compartment: cytosol
Catalysed by: Homologues of omega-3 fatty acid desaturase (LOC_OS07G49310.1), omega-3 fatty acid desaturase activity (EC 1.14.99)
Followed by: step 24

Step 24. 18:3-18:2-MGDG->18:3-18:3-MGDG
Inputs: 18:3-18:2-MGDG
Outputs: 18:3-18:3-MGDG
Compartment: cytosol
Catalysed by: Homologues of omega-3 fatty acid desaturase (LOC_OS07G49310.1), omega-3 fatty acid desaturase activity (EC 1.14.99)

Step 25. 16:0-18:2-DGDG->16:0-18:3-DGDG
Inputs: 16:0-18:2-DGDG
Outputs: 16:0-18:3-DGDG
Compartment: cytosol
Catalysed by: Homologues of omega-3 fatty acid desaturase (LOC_OS07G49310.1), omega-3 fatty acid desaturase activity (EC 1.14.99)

Members (12): orange1.1g012763m, orange1.1g015238m, orange1.1g016642m, orange1.1g016781m, orange1.1g019605m, orange1.1g019864m, orange1.1g019885m, orange1.1g019894m, orange1.1g020540m, orange1.1g025223m, orange1.1g040843m, orange1.1g048603m